Fatty acid beta-oxidation in Serpentinimonas raichei

Class: Lipid metabolism. Proteins placed by automatic annotation (unreviewed entries).

Member: 3-hydroxyacyl-CoA dehydrogenase (EC 1.1.1.35). Genes: SRAA_1208 (A0A060NIC7), SRAA_1901 (A0A060NKB8), SRAA_1489 (A0A060NPC7)
  a (3S)-3-hydroxyacyl-CoA + NAD(+) = a 3-oxoacyl-CoA + NADH + H(+) [RHEA:22432]
